Nucleotide metabolism

Organism: Cannabis sativa
Source: Plant Reactome R-CSC-5655149; GO: nucleotide metabolic process (GO:0009117)

Inferred computationally, by protein orthology, from the curated rice pathway; names of forms and residue numbers follow that pathway's proteins.

Part of: Metabolism and regulation
Contains the pathways:
- PRPP biosynthesis I
- Ureide biosynthesis

Members (sub-pathways included) (7): LOC115700475, LOC115710919, LOC115714805, evm.TU.02.1661, evm.TU.04.252, evm.TU.04.631, evm.TU.06.103